# Citrate cycle (TCA cycle) - Arcobacter cloacae
KEGG pathway aclo00020
Organism: Arcobacter cloacae (Prokaryotes > Bacteria > Campylobacterota > Arcobacter)
Genes are placed on KEGG's reference pathway by orthology. The organism may not use every step.
Class: Metabolism > Carbohydrate metabolism

The citrate cycle (TCA cycle, Krebs cycle) is an important aerobic pathway for the final steps of the oxidation of carbohydrates and fatty acids. The cycle starts with acetyl-CoA, the activated form of acetate, derived from glycolysis and pyruvate oxidation for carbohydrates and from beta oxidation of fatty acids. The two-carbon acetyl group in acetyl-CoA is transferred to the four-carbon compound of oxaloacetate to form the six-carbon compound of citrate. In a series of reactions two carbons in citrate are oxidized to CO2 and the reaction pathway supplies NADH for use in the oxidative phosphorylation and other metabolic processes. The pathway also supplies important precursor metabolites including 2-oxoglutarate. At the end of the cycle the remaining four-carbon part is transformed back to oxaloacetate. According to the genome sequence data, many organisms seem to lack genes for the full cycle, but contain genes for specific segments.

## Citrate cycle, first carbon oxidation, oxaloacetate => 2-oxoglutarate (module M00010, complete in this genome)
Step 1: Oxaloacetate + Acetyl-CoA <=> Citrate. Citrate + CoA <=> Acetyl-CoA + H2O + Oxaloacetate (R00351, EC 2.3.3.1, 2.3.3.5). Catalysed by citrate synthase: gltA (ACLO_0437); 2-methylcitrate synthase: prpC (ACLO_0411).
Step 2: Citrate <=> Isocitrate. Citrate <=> cis-Aconitate + H2O (R01325, EC 4.2.1.3). Catalysed by aconitate hydratase 2 / 2-methylisocitrate dehydratase: acnB (ACLO_1627). Then: Isocitrate <=> cis-Aconitate + H2O (R01900, EC 4.2.1.3). Catalysed by aconitate hydratase 2 / 2-methylisocitrate dehydratase: acnB. Alternatively: Citrate <=> Isocitrate (R01324, EC 4.2.1.3). Catalysed by aconitate hydratase 2 / 2-methylisocitrate dehydratase: acnB.
Step 3: Isocitrate => 2-Oxoglutarate. Isocitrate + NADP+ <=> Oxalosuccinate + NADPH + H+ (R01899, EC 1.1.1.42). Catalysed by isocitrate dehydrogenase: icd (ACLO_1440). Then: Oxalosuccinate <=> 2-Oxoglutarate + CO2 (R00268, EC 1.1.1.42). Catalysed by isocitrate dehydrogenase: icd. Alternatively: Isocitrate + NADP+ <=> 2-Oxoglutarate + CO2 + NADPH + H+ (R00267, EC 1.1.1.42). Catalysed by isocitrate dehydrogenase: icd.

## Citrate cycle (TCA cycle, Krebs cycle) (module M00009, partly present)
Step 1: Acetyl-CoA + Oxaloacetate <=> Citrate. Reaction R00351 (gltA, prpC), as in step 1 of module M00010.
Step 2: Citrate <=> Isocitrate. Reaction R01325 (acnB), as in step 2 of module M00010. Then: Reaction R01900 (acnB), as in step 2 of module M00010. Alternatively: Reaction R01324 (acnB), as in step 2 of module M00010.
Step 3: Isocitrate => 2-Oxoglutarate. Reaction R01899 (icd), as in step 3 of module M00010. Then: Reaction R00268 (icd), as in step 3 of module M00010. Alternatively: Reaction R00267 (icd), as in step 3 of module M00010.
Step 4: 2-Oxoglutarate + Enzyme N6-(lipoyl)lysine => [Dihydrolipoyllysine-residue succinyltransferase] S-succinyldihydrolipoyllysine. Reaction R00621 then R03316 or R01700. No gene is listed for this step.
Step 5: [Dihydrolipoyllysine-residue succinyltransferase] S-succinyldihydrolipoyllysine <=> Succinyl-CoA + Enzyme N6-(dihydrolipoyl)lysine. Reaction R02570. No gene is listed for this step.
Step 6: Enzyme N6-(dihydrolipoyl)lysine <=> Enzyme N6-(lipoyl)lysine. Reaction R07618. No gene is listed for this step.
  Alternative to steps 4-5: 2-Oxoglutarate <=> Succinyl-CoA. 2 Reduced ferredoxin + Succinyl-CoA + CO2 + 2 H+ <=> 2 Oxidized ferredoxin + 2-Oxoglutarate + CoA (R01197, EC 1.2.7.11, 1.2.7.3). Catalysed by 2-oxoglutarate/2-oxoacid ferredoxin oxidoreductase subunit alpha: oorA (ACLO_0956); 2-oxoglutarate/2-oxoacid ferredoxin oxidoreductase subunit beta: oorB (ACLO_0955); 2-oxoglutarate ferredoxin oxidoreductase subunit delta: oorD (ACLO_0957); 2-oxoglutarate ferredoxin oxidoreductase subunit gamma: oorC (ACLO_0954).
Step 7: Succinyl-CoA <=> Succinate. Reaction R00405 or R00432 or R00727 or R10343. No gene is listed for this step.
Step 8: Succinate <=> Fumarate. Quinone + Succinate <=> Hydroquinone + Fumarate (R02164, EC 1.3.5.1). Catalysed by succinate dehydrogenase flavoprotein subunit: frdA (ACLO_0427); succinate dehydrogenase iron-sulfur subunit: frdB (ACLO_0426); succinate dehydrogenase subunit C: frdC (ACLO_0428).
Step 9: Fumarate <=> (S)-Malate. (S)-Malate <=> Fumarate + H2O (R01082, EC 4.2.1.2). Catalysed by fumarate hydratase, class I: fumA (ACLO_2183); fumarate hydratase, class II: ACLO_a0121.
Step 10: (S)-Malate => Oxaloacetate. (S)-Malate + NAD+ <=> Oxaloacetate + NADH + H+ (R00342, EC 1.1.1.37). Catalysed by malate dehydrogenase: mdh (ACLO_1441). Alternatively: (S)-Malate + Quinone <=> Oxaloacetate + Hydroquinone (R00361, EC 1.1.5.4). Catalysed by malate dehydrogenase (quinone): mqo (ACLO_0648).

## Further reactions
  Pyruvate <=> Acetyl-CoA. 2 Reduced ferredoxin + Acetyl-CoA + CO2 + 2 H+ <=> 2 Oxidized ferredoxin + Pyruvate + CoA (R01196, EC 1.2.7.1, 1.2.7.11). Catalysed by pyruvate ferredoxin oxidoreductase alpha subunit: porA (ACLO_0157); pyruvate ferredoxin oxidoreductase beta subunit: porB (ACLO_0156); pyruvate ferredoxin oxidoreductase delta subunit: porD (ACLO_0158); pyruvate ferredoxin oxidoreductase gamma subunit: porG (ACLO_0159); 2-oxoglutarate/2-oxoacid ferredoxin oxidoreductase subunit alpha: oorA; 2-oxoglutarate/2-oxoacid ferredoxin oxidoreductase subunit beta: oorB.
  Oxaloacetate => Phosphoenolpyruvate. ATP + Oxaloacetate <=> ADP + Phosphoenolpyruvate + CO2 (R00341, EC 4.1.1.49). Catalysed by phosphoenolpyruvate carboxykinase (ATP): pckA (ACLO_1339).
  Pyruvate => Oxaloacetate. ATP + Pyruvate + HCO3- <=> ADP + Orthophosphate + Oxaloacetate (R00344, EC 6.4.1.1). Catalysed by pyruvate carboxylase subunit A: pycA (ACLO_0746); pyruvate carboxylase subunit B: oadA1 (ACLO_0290), oadA2 (ACLO_1341).

## Compounds on the reference map, across all species
Pyruvate; Acetyl-CoA; 2-Oxoglutarate; Oxaloacetate; Succinate; Thiamin diphosphate; Phosphoenolpyruvate; Succinyl-CoA; Fumarate; (S)-Malate; Citrate; Isocitrate; cis-Aconitate; 2-(alpha-Hydroxyethyl)thiamine diphosphate; Oxalosuccinate; 3-Carboxy-1-hydroxypropyl-ThPP; Enzyme N6-(lipoyl)lysine; Enzyme N6-(dihydrolipoyl)lysine; [Dihydrolipoyllysine-residue succinyltransferase] S-succinyldihydrolipoyllysine; [Dihydrolipoyllysine-residue acetyltransferase] S-acetyldihydrolipoyllysine

## Modules complete in this genome
  Citrate cycle, first carbon oxidation, oxaloacetate => 2-oxoglutarate (M00010)
  Gluconeogenesis, oxaloacetate => fructose-6P (M00003)
  Pyruvate oxidation, pyruvate => acetyl-CoA (M00307)

## Related pathways
  Glycolysis / Gluconeogenesis; Fatty acid biosynthesis; Fatty acid degradation; Oxidative phosphorylation; Arginine biosynthesis; Alanine, aspartate and glutamate metabolism; Valine, leucine and isoleucine degradation; Tyrosine metabolism; D-Amino acid metabolism; Glyoxylate and dicarboxylate metabolism
